1-deoxy-D-xylulose 5-phosphate biosynthesis in Comamonas terrigena

Class: Metabolic intermediate biosynthesis. Proteins placed by automatic annotation (unreviewed entries).

Sub-pathway: 1-deoxy-D-xylulose 5-phosphate from D-glyceraldehyde 3-phosphate and pyruvate
Step 1 of 1: 1-deoxy-D-xylulose-5-phosphate synthase (EC 2.2.1.7). Genes: dxs (CRM82_08540, A0A2A7UTX7)
  D-glyceraldehyde 3-phosphate + pyruvate + H(+) = 1-deoxy-D-xylulose 5-phosphate + CO2 [RHEA:12605]
